Organism: Streptomyces lydicus. Proteins placed by automatic annotation (unreviewed entries).

Member: aconitate hydratase (EC 4.2.1.3). Genes: SL103_26240 (A0A1D7VS01)
  citrate = D-threo-isocitrate [RHEA:10336]
Member: 3-isopropylmalate dehydratase (EC 4.2.1.33). Genes: leuC (SL103_28085, A0A1D7VSB4)
  (2R,3S)-3-isopropylmalate = (2S)-2-isopropylmalate [RHEA:32287]

Pathway: propanoate degradation (organic acid metabolism) in Streptomyces lydicus.
